3-deoxy-D-manno-octulosonate biosynthesis in Roseibium aggregatum

Class: Carbohydrate biosynthesis. Proteins placed by automatic annotation (unreviewed entries).

Sub-pathway: 3-deoxy-D-manno-octulosonate from D-ribulose 5-phosphate
Step 2 of 3: 3-deoxy-8-phosphooctulonate synthase (EC 2.5.1.55). Genes: kdsA (LAL4801_00706, A0A0M6XZT3)
  D-arabinose 5-phosphate + phosphoenolpyruvate + H2O = 3-deoxy-alpha-D-manno-2-octulosonate-8-phosphate + phosphate [RHEA:14053]
